MapMan bin: Coenzyme metabolism > NAD/NADP biosynthesis > de-novo pathway > quinolinate synthase
Species: Aegilops tauschii
Database: MapMan bin assignment (PLAZA 5.0)
Identifier: 7.9.1.2
Parent bin: Coenzyme metabolism > NAD/NADP biosynthesis > de-novo pathway

Genes assigned to this bin (1):
- AET5Gv20283200
